Organism: Pseudolysobacter antarcticus. Proteins placed by automatic annotation (unreviewed entries).

Sub-pathway: acetoacetate and fumarate from L-phenylalanine
Step 1 of 6: phenylalanine 4-monooxygenase (EC 1.14.16.1). Genes: ELE36_00245 (A0A411HEM2)
  (6R)-L-erythro-5,6,7,8-tetrahydrobiopterin + L-phenylalanine + O2 = (4aS,6R)-4a-hydroxy-L-erythro-5,6,7,8-tetrahydrobiopterin + L-tyrosine [RHEA:20273]
Step 4 of 6: homogentisate 1,2-dioxygenase (EC 1.13.11.5). Genes: hmgA (ELE36_16700, A0A411HN02)
  homogentisate + O2 = 4-maleylacetoacetate + H(+) [RHEA:15449]

Pathway: L-phenylalanine degradation (amino-acid degradation) in Pseudolysobacter antarcticus.
